Organism: Paracoccus hibiscisoli. Proteins placed by automatic annotation (unreviewed entries).

Other members. Genes: efp (FA740_03430, A0A4U0QWR6)

Pathway: polypeptide chain elongation (protein biosynthesis) in Paracoccus hibiscisoli.
